Pathway: Pyrimidine metabolism - Raphidiopsis curvata
KEGG pathway rcs00240
Organism: Raphidiopsis curvata (Prokaryotes > Bacteria > Cyanobacteriota > Raphidiopsis)
Derived from the reference map by orthology, which does not show that the pathway is active here.
Class: Metabolism > Nucleotide metabolism

[Pyrimidine ribonucleotide biosynthesis, UMP => UDP/UTP,CDP/CTP (module M00052, complete in this genome)]
Step 1: UMP <=> UDP. ATP + UMP <=> ADP + UDP (R00158, EC 2.7.4.22). Catalysed by uridylate kinase: NIES932_22120.
Step 2: UDP <=> UTP. ATP + UDP <=> ADP + UTP (R00156, EC 2.7.4.6). Catalysed by nucleoside-diphosphate kinase: NIES932_30620.
Step 3: UTP => CTP. ATP + UTP + Ammonia <=> ADP + Orthophosphate + CTP (R00571, EC 6.3.4.2). Catalysed by CTP synthase: NIES932_02680. Alternatively: ATP + UTP + L-Glutamine + H2O <=> ADP + Orthophosphate + CTP + L-Glutamate (R00573, EC 6.3.4.2). Catalysed by CTP synthase: NIES932_02680.
Step 4: CTP <=> CDP. ATP + CDP <=> ADP + CTP (R00570, EC 2.7.4.6). Catalysed by nucleoside-diphosphate kinase: NIES932_30620.

[De novo pyrimidine biosynthesis, glutamine (+ PRPP) => UMP (module M00051, partly present)]
Step 1: L-Glutamine => Carbamoyl phosphate. 2 ATP + L-Glutamine + HCO3- + H2O <=> 2 ADP + Orthophosphate + L-Glutamate + Carbamoyl phosphate (R00575, EC 6.3.5.5). Catalysed by carbamoyl-phosphate synthase large subunit: carB (NIES932_11310); carbamoyl-phosphate synthase small subunit: NIES932_12080.
Step 2: Carbamoyl phosphate => N-Carbamoyl-L-aspartate. Carbamoyl phosphate + L-Aspartate <=> Orthophosphate + N-Carbamoyl-L-aspartate (R01397, EC 2.1.3.2). Catalysed by aspartate carbamoyltransferase catalytic subunit: NIES932_23100.
Step 3: N-Carbamoyl-L-aspartate <=> (S)-Dihydroorotate. (S)-Dihydroorotate + H2O <=> N-Carbamoyl-L-aspartate (R01993, EC 3.5.2.3). Catalysed by dihydroorotase: NIES932_04210, NIES932_27060.
Step 4: (S)-Dihydroorotate <=> Orotate. (S)-Dihydroorotate + Fumarate <=> Orotate + Succinate (R01867, EC 1.3.98.1). Catalysed by dihydroorotate dehydrogenase (fumarate): NIES932_23910. Alternatively: (S)-Dihydroorotate + Quinone <=> Orotate + Hydroquinone (R01868, EC 1.3.5.2). Catalysed by dihydroorotate dehydrogenase: NIES932_10060.
Step 5: Orotate + 5-Phospho-alpha-D-ribose 1-diphosphate <=> Orotidine 5'-phosphate. Orotidine 5'-phosphate + Diphosphate <=> Orotate + 5-Phospho-alpha-D-ribose 1-diphosphate (R01870, EC 2.4.2.10). Catalysed by orotate phosphoribosyltransferase: NIES932_21690; uridine monophosphate synthetase: NIES932_03220.
Step 6: Orotidine 5'-phosphate => UMP. Orotidine 5'-phosphate <=> UMP + CO2 (R00965, EC 4.1.1.23). Catalysed by orotidine-5'-phosphate decarboxylase: NIES932_25460; uridine monophosphate synthetase: NIES932_03220.

[Pyrimidine deoxyribonucleotide biosynthesis, UDP => dTTP (module M00938, partly present)]
Step 1: UDP => dUDP. Reaction R02018. No gene is listed for this step.
Step 2: dUDP <=> dUTP. ATP + dUDP <=> ADP + dUTP (R02331, EC 2.7.4.6). Catalysed by nucleoside-diphosphate kinase: NIES932_30620.
Step 3: dUTP => dUMP. Reaction R02100. No gene is listed for this step.
Step 4: dUMP => dTMP. dUMP + 5,10-Methylenetetrahydrofolate <=> Dihydrofolate + dTMP (R02101, EC 2.1.1.45). Catalysed by thymidylate synthase: NIES932_10700.
Step 5: dTMP => dTDP. ATP + dTMP <=> ADP + dTDP (R02094, EC 2.7.4.9). Catalysed by dTMP kinase: NIES932_24250.
Step 6: dTDP <=> dTTP. ATP + dTDP <=> ADP + dTTP (R02093, EC 2.7.4.6). Catalysed by nucleoside-diphosphate kinase: NIES932_30620.

[Further reactions]
  3-Oxopropanoate => 3-Hydroxypropanoate. 3-Hydroxypropanoate + NADP+ <=> 3-Oxopropanoate + NADPH + H+ (R09289, EC 1.1.1.-). Catalysed by 3-hydroxy acid dehydrogenase / malonic semialdehyde reductase: NIES932_11570.
  Uracil => UMP. UMP + Diphosphate <=> Uracil + 5-Phospho-alpha-D-ribose 1-diphosphate (R00966, EC 2.4.2.9). Catalysed by uracil phosphoribosyltransferase: NIES932_26030; pyrimidine operon attenuation protein / uracil phosphoribosyltransferase: NIES932_29160.
  UMP => Uridine. UMP + H2O <=> Uridine + Orthophosphate (R00963, EC 3.1.3.5). Catalysed by 5'-nucleotidase: NIES932_00920; 5'/3'-nucleotidase: NIES932_11240.
  dUMP => dUDP. ATP + dUMP <=> ADP + dUDP (R02098, EC 2.7.4.9). Catalysed by dTMP kinase: NIES932_24250.
  dUMP => Deoxyuridine. dUMP + H2O <=> Deoxyuridine + Orthophosphate (R02102, EC 3.1.3.5). Catalysed by 5'-nucleotidase: NIES932_00920; 5'/3'-nucleotidase: NIES932_11240.
  dTMP => Thymidine. dTMP + H2O <=> Thymidine + Orthophosphate (R01569, EC 3.1.3.5). Catalysed by 5'-nucleotidase: NIES932_00920; 5'/3'-nucleotidase: NIES932_11240.
  dTTP => dTMP. dTTP + H2O <=> dTMP + Diphosphate (R11323, EC 3.6.1.-). Catalysed by nucleoside triphosphate pyrophosphatase: NIES932_22680.
  UTP => UMP. UTP + H2O <=> UMP + Diphosphate (R00662, EC 3.6.1.-). Catalysed by nucleoside triphosphate pyrophosphatase: NIES932_22680.
  UTP => dUTP. dUTP + Thioredoxin disulfide + H2O <=> UTP + Thioredoxin (R02023, EC 1.17.4.2). Catalysed by ribonucleotide reductase, class II: NIES932_24530.
  CTP => CMP. CTP + H2O <=> CMP + Diphosphate (R00515, EC 3.6.1.-). Catalysed by nucleoside triphosphate pyrophosphatase: NIES932_22680.
  CMP => Cytidine. CMP + H2O <=> Cytidine + Orthophosphate (R00511, EC 3.1.3.5). Catalysed by 5'-nucleotidase: NIES932_00920; 5'/3'-nucleotidase: NIES932_11240.
  CMP <=> CDP. ATP + CMP <=> ADP + CDP (R00512, EC 2.7.4.25). Catalysed by pantoate ligase / CMP/dCMP kinase: NIES932_08610.
  dCDP <=> dCTP. ATP + dCDP <=> ADP + dCTP (R02326, EC 2.7.4.6). Catalysed by nucleoside-diphosphate kinase: NIES932_30620.
  dCMP => Deoxycytidine. dCMP + H2O <=> Deoxycytidine + Orthophosphate (R01664, EC 3.1.3.5). Catalysed by 5'-nucleotidase: NIES932_00920; 5'/3'-nucleotidase: NIES932_11240.
  dCMP <=> dCDP. ATP + dCMP <=> ADP + dCDP (R01665, EC 2.7.4.25). Catalysed by pantoate ligase / CMP/dCMP kinase: NIES932_08610.
  2'-Deoxy-5-hydroxymethylcytidine-5'-diphosphate => 2'-Deoxy-5-hydroxymethylcytidine-5'-triphosphate. 2'-Deoxy-5-hydroxymethylcytidine-5'-diphosphate + ATP <=> 2'-Deoxy-5-hydroxymethylcytidine-5'-triphosphate + ADP (R00139, EC 2.7.4.6). Catalysed by nucleoside-diphosphate kinase: NIES932_30620.
  dCTP => dUTP. dCTP + H2O <=> dUTP + Ammonia (R02325, EC 3.5.4.13). Catalysed by dCTP deaminase: dcd (NIES932_30000).
  CTP => dCTP. dCTP + Thioredoxin disulfide + H2O <=> CTP + Thioredoxin (R02022, EC 1.17.4.2). Catalysed by ribonucleotide reductase, class II: NIES932_24530.
  3'-UMP => Uridine. 3'-UMP + H2O <=> Uridine + Orthophosphate (R01877, EC 3.1.3.6). Catalysed by 5'/3'-nucleotidase: NIES932_11240.
  3'-CMP => Cytidine. 3'-CMP + H2O <=> Cytidine + Orthophosphate (R02370, EC 3.1.3.6). Catalysed by 5'/3'-nucleotidase: NIES932_11240.

[Modules complete in this genome]
  Pyrimidine ribonucleotide biosynthesis, UMP => UDP/UTP,CDP/CTP (M00052)
